Malonyl-CoA biosynthesis in Arcticibacter pallidicorallinus

Class: Lipid metabolism. Proteins placed by automatic annotation (unreviewed entries).

Sub-pathway: malonyl-CoA from acetyl-CoA
Step 1 of 1: biotin carboxylase (EC 6.3.4.14). Genes: B0I27_102174 (A0A2T0U965)
  N(6)-biotinyl-L-lysyl-[protein] + hydrogencarbonate + ATP = N(6)-carboxybiotinyl-L-lysyl-[protein] + ADP + phosphate + H(+) [RHEA:13501]
Step 1 of 1: acetyl-CoA carboxytransferase (EC 2.1.3.15). Genes: accA (B0I27_11029, A0A2T0TW22), accD (B0I27_101416, A0A2T0UBY0)
  N(6)-carboxybiotinyl-L-lysyl-[protein] + acetyl-CoA = N(6)-biotinyl-L-lysyl-[protein] + malonyl-CoA [RHEA:54728]
